Formaldehyde degradation in Aspergillus leporis

Class: One-carbon metabolism. Proteins placed by automatic annotation (unreviewed entries).

Sub-pathway: formate from formaldehyde (glutathione route)
Step 1 of 3: S-(hydroxymethyl)glutathione synthase (EC 4.4.1.22). Genes: BDV29DRAFT_188778 (A0A5N5XD75)
  S-(hydroxymethyl)glutathione = glutathione + formaldehyde [RHEA:22488]
